AMP biosynthesis via salvage pathway in Acetobacter vaccinii

Class: Purine metabolism. Proteins placed by automatic annotation (unreviewed entries).

Sub-pathway: AMP from ADP
Step 1 of 1: adenylate kinase (EC 2.7.4.3). Genes: adk (FLP30_00505, A0A5C1YMU4)
  AMP + ATP = 2 ADP [RHEA:12973]

Sub-pathway: AMP from adenine
Step 1 of 1: adenine phosphoribosyltransferase (EC 2.4.2.7). Genes: apt (FLP30_03865, A0A5C1YPH7)
  AMP + diphosphate = 5-phospho-alpha-D-ribose 1-diphosphate + adenine [RHEA:16609]
